Thiamine biosynthesis

Organism: Lathyrus sativus
Source: Plant Reactome R-LST-1119629; GO: thiamine biosynthetic process (GO:0009228)

Inferred computationally, by protein orthology, from the curated rice pathway; names of forms and residue numbers follow that pathway's proteins.

Part of: Cofactor biosyntheses

Steps, following the curated links (steps without a link are placed after those that make their inputs):

Reaction 1: phosphomethylpyrimidine kinase
hydroxymethylpyrimidine phosphate + ATP -> 4-amino-5-hydroxymethyl-2-methylpyrimidine-pyrophosphate + ADP
Location: cytosol
Catalyst: gene-LATHSAT_LOCUS57, phosphomethylpyrimidine kinase activity (EC 2.7.4.7)
Where:
  hydroxymethylpyrimidine phosphate = 4-amino-2-methyl-5-phosphooxymethylpyrimidine
  4-amino-5-hydroxymethyl-2-methylpyrimidine-pyrophosphate = 4-amino-2-methyl-5-diphosphooxymethylpyrimidine
Next: step 2

Reaction 2: thiamine-phosphate diphosphorylase
4-methyl-5-(beta-hydroxyethyl)thiazole phosphate + 4-amino-5-hydroxymethyl-2-methylpyrimidine-pyrophosphate -> TMP + PPi
Location: cytosol
Catalyst: gene-LATHSAT_LOCUS57, thiamine-phosphate diphosphorylase activity (EC 2.5.1.3)
Where:
  4-methyl-5-(beta-hydroxyethyl)thiazole phosphate = 4-methyl-5-(2-phosphonooxyethyl)thiazole
  TMP = thiamine(1+) monophosphate

Reaction 3: 1-deoxy-D-xylulose-5-phosphate synthase
D-glyceraldehyde-3-phosphate + PYR -> 1-deoxy-D-xylulose 5-phosphate + CO2
Location: cytosol
Catalyst: 1-deoxy-D-xylulose-5-phosphate synthase, 1-deoxy-D-xylulose-5-phosphate synthase activity (EC 2.2.1.7)
Where:
  D-glyceraldehyde-3-phosphate = glyceraldehyde 3-phosphate
  PYR = pyruvate
  1-deoxy-D-xylulose-5-phosphate synthase = any of Homologues of transketolase (LOC_OS05G33840.1), gene-LATHSAT_LOCUS21607
  Homologues of transketolase (LOC_OS05G33840.1) = any of gene-LATHSAT_LOCUS791, gene-LATHSAT_LOCUS15887, gene-LATHSAT_LOCUS792, gene-LATHSAT_LOCUS17006
Leads on, in another pathway, to: 2-C-methyl-D-erythritol-4-phosphate+NADP+->1-deoxy-D-xylulose 5-phosphate+NADPH (in Methylerythritol phosphate pathway)

Members (6): gene-LATHSAT_LOCUS15887, gene-LATHSAT_LOCUS17006, gene-LATHSAT_LOCUS21607, gene-LATHSAT_LOCUS57, gene-LATHSAT_LOCUS791, gene-LATHSAT_LOCUS792